# DNA damage response > DNA damage sensing and signalling > DNA damage checkpoint activation > 9-1-1 complex recruiting factor (RAD17)

Organism: Hordeum vulgare
Source: MapMan bin assignment (PLAZA 5.0)

Genes assigned to this bin (1):
- Horvu_MOREX_4H01G358100

Identifier: 14.1.3.3
Parent bin: DNA damage response > DNA damage sensing and signalling > DNA damage checkpoint activation
